Prephenate biosynthesis in Pseudomonas laurylsulfativorans

Class: Metabolic intermediate biosynthesis. Proteins placed by automatic annotation (unreviewed entries).

Sub-pathway: prephenate from chorismate
Step 1 of 1: chorismate mutase (EC 5.4.99.5). Genes: B0D71_15305 (A0A2S3VNQ5)
  chorismate = prephenate [RHEA:13897]
Step 1 of 1: chorismate mutase (EC 5.4.99.5); prephenate dehydratase (EC 4.2.1.51). Genes: B0D71_24060 (A0A2S3VII5)
  chorismate = prephenate [RHEA:13897]
  prephenate + H(+) = 3-phenylpyruvate + CO2 + H2O [RHEA:21648]
